Solute transport > carrier-mediated transport > CDF superfamily > CaCA family
Manihot esculenta, MapMan bin assignment (MapMan store resource 540)

Identifier: 24.2.9.1
Parent bin: Solute transport > carrier-mediated transport > CDF superfamily
Child terms with annotated genes: Solute transport > carrier-mediated transport > CDF superfamily > CaCA family > cation antiporter (CAX) (8); Solute transport > carrier-mediated transport > CDF superfamily > CaCA family > cation:calcium cation exchanger (CCX) (9); Solute transport > carrier-mediated transport > CDF superfamily > CaCA family > magnesium cation:proton antiporter (MHX) (1); Solute transport > carrier-mediated transport > CDF superfamily > CaCA family > cation exchanger (NCL/EF-CAX) (2)

Solute transport > carrier-mediated transport > CDF superfamily > CaCA family > cation antiporter (CAX) (8):
- LOC110623468 (vacuolar cation/proton exchanger 3)
- LOC110620295 (vacuolar cation/proton exchanger 3)
- LOC110606951 (vacuolar cation/proton exchanger 3)
- manes.s090100
- LOC110621968 (vacuolar cation/proton exchanger 3)
- LOC110627308 (vacuolar cation/proton exchanger 5)
- LOC110611524 (vacuolar cation/proton exchanger 3)
- LOC110621196 (vacuolar cation/proton exchanger 3)

Solute transport > carrier-mediated transport > CDF superfamily > CaCA family > cation:calcium cation exchanger (CCX) (9):
LOC110610553, LOC110620084, LOC110620452, LOC110620594, LOC110623444, LOC110626579, manes.04g146200, manes.09g164900, manes.16g094500

Solute transport > carrier-mediated transport > CDF superfamily > CaCA family > magnesium cation:proton antiporter (MHX) (1):
LOC110612649

Solute transport > carrier-mediated transport > CDF superfamily > CaCA family > cation exchanger (NCL/EF-CAX) (2):
LOC110604470 LOC110601803
